EMBL GEMs Thiohalomonas denitrificans HLD2: Pentose phosphate pathway
Organism: Thiohalomonas denitrificans HLD2
11 reactions and 10 genes.
The model file names no subsystems; reactions are grouped by the subsystem or pathway that their identifiers have in BiGG, VMH, KEGG or MetaCyc, so a group may be only a fragment of its pathway.

reaction | equation | compartment | EC | gene rule | PMID
Sedoheptulose 1,7-bisphosphate D-glyceraldehyde-3-phosphate-lyase | Sedoheptulose 1,7-bisphosphate <=> Dihydroxyacetone phosphate + D-Erythrose 4-phosphate | cytosol | 4.1.2.13 | WP_092993656.1 | -
Transaldolase | Glyceraldehyde 3-phosphate + Sedoheptulose 7-phosphate <=> D-Erythrose 4-phosphate + D-Fructose 6-phosphate | cytosol | 2.2.1.2 | WP_092994350.1 | -
Transketolase | D-Erythrose 4-phosphate + D-Xylulose 5-phosphate <=> D-Fructose 6-phosphate + Glyceraldehyde 3-phosphate | cytosol | 2.2.1.1 | WP_092994788.1 or WP_092996779.1 | -
Transketolase | Alpha-D-Ribose 5-phosphate + D-Xylulose 5-phosphate <=> Glyceraldehyde 3-phosphate + Sedoheptulose 7-phosphate | cytosol | 2.2.1.1 | WP_092994788.1 or WP_092996779.1 | -
Beta-D-Glucose-6-phosphate NADP+ 1-oxoreductase | NADP+ + Beta D glucose 6 phosphate => 6-phospho-D-glucono-1,5-lactone + H+ + NADPH | cytosol | 1.1.1.49 | WP_092993055.1 | -
Glucose 6-phosphate dehydrogenase | D-Glucose 6-phosphate + NADP+ <=> 6-phospho-D-glucono-1,5-lactone + H+ + NADPH | cytosol | 1.1.1.49 | WP_092993055.1 or WP_092993623.1 | -
6-phosphogluconolactonase | 6-phospho-D-glucono-1,5-lactone + H2O => 6-Phospho-D-gluconate + H+ | cytosol | 3.1.1.31 | WP_092995304.1 | -
Phosphogluconate dehydrogenase | 6-Phospho-D-gluconate + NADP+ => CO2 + NADPH + D-Ribulose 5-phosphate | cytosol | 1.1.1.44 | WP_092993620.1 | -
Ribulose 5-phosphate 3-epimerase | D-Ribulose 5-phosphate <=> D-Xylulose 5-phosphate | cytosol | 5.1.3.1 | WP_092996662.1 | -
Ribose-5-phosphate isomerase | Alpha-D-Ribose 5-phosphate <=> D-Ribulose 5-phosphate | cytosol | 5.3.1.6 | WP_092996363.1 | -
Sedoheptulose-bisphosphatase | H2O + Sedoheptulose 1,7-bisphosphate => Phosphate + Sedoheptulose 7-phosphate | cytosol | 3.1.3.37 | - | -

Genes: WP_092993656.1, WP_092993055.1, WP_092993623.1, WP_092993620.1, WP_092995304.1, WP_092996662.1, WP_092996363.1, WP_092994350.1, WP_092994788.1, WP_092996779.1